salicylate glucosides biosynthesis IV

Organism: Solanum pennellii
Source: SpennelliiCyc enzyme list, placed on PMN pathways by enzyme name (computationally predicted pathway/genome database)

Reaction steps:
1. salicylate + UDP-α-D-glucose => salicylate 2-O-β-D-glucoside + UDP + H+ (EC 2.4.1; RXN-11658)
   enzyme: salicylate glucosyltransferase, encoded by Sopen12g031970, Sopen01g049950, Sopen01g049960, Sopen01g049980, Sopen01g050000, Sopen08g017830

Genes (6): Sopen12g031970, Sopen01g049950, Sopen01g049960, Sopen01g049980, Sopen01g050000, Sopen08g017830

Identifier: PWY-6762
Synonyms: SA glucosides biosynthesis IV; salicylate 2-O-β-D-glucoside biosynthesis; salicylic acid glucosides biosynthesis IV; SAG-β-D-glucoside biosynthesis; salicylic acid 2-O-β-D-glucoside biosynthesis
Pathway class: Salicylate Biosynthesis
Evidence in the reference record: experimental
References: PMID 20177744, 18248508

Summary (from the reference record of this pathway):
General Background Salicylic acid (salicylate; SA) is an aromatic compound commonly found throughout the plant kingdom that is also found in some bacteria. In plants SA affects numerous biological and physiological processes, including plant defense (via the systematic acquired resistance system [PMID 15283665, 12873532]), allelopathy, flowering, and stomatal movement. Given its important signaling role, plants often chemically modify SA by attaching glycosyl, methyl, or other groups to SA to alters its activity, volatility, or other properties. In particular, salicylate 2-O-β-D-glucoside (SAG) is believed to be more water-soluble than SA, thus enabling it enter the vacuole more easily via an ABC transporter or a H+-antiporter [PMID 15032822, 15871031]. This process may serve to prevent plants from being over-exposed to active SA and/or may enable the storage of this important signaling compound [PMID 18248508]. Notably, in some species, enzymes that perform this glucosylation are up-regulated as levels of SA rise. About This Pathway A number of plant species have been shown to catalyze the formation of SAG, such as Nicotiana tabacum (tobacco) [PMID 15871031], Populus (poplar) species and hybrids, [PMID 20177744, 17599371], Brassica napus [PMID 19449088], and Oryza sativa (rice) [PMID 12228500]. SAG may be further modified to produce additional salicylate glucosides that differ between species. For example, 2,5-dihydroxybenzoate 2-O-β-D-glucoside is made by Arabidopsis thaliana col (see salicylate glucosides biosynthesis I) [PMID 18248508].
